# Peroxisome - Halobacterium litoreum
KEGG pathway hlu04146
Organism: Halobacterium litoreum (Prokaryotes > Archaea > Methanobacteriota > Halobacterium)
Derived from the reference map by orthology, which does not show that the pathway is active here.
Class: Cellular Processes > Transport and catabolism

Genes
* LT972_01130: long-chain fatty acid--CoA ligase [K01897; EC 6.2.1.3]
* LT972_06140: long-chain fatty acid--CoA ligase [K01897; EC 6.2.1.3]
* LT972_06145: long-chain fatty acid--CoA ligase [K01897; EC 6.2.1.3]
* mvk (LT972_04635): mevalonate kinase [K00869; EC 2.7.1.36]
* LT972_03840: alanine--glyoxylate aminotransferase family protein [K00830; EC 2.6.1.44, 2.6.1.45, 2.6.1.51]
* icd (LT972_02070): isocitrate dehydrogenase (NADP(+)) [K00031; EC 1.1.1.42]
* sod (LT972_05145): superoxide dismutase [K04564; EC 1.15.1.1]
* sod (LT972_06115): superoxide dismutase [K04564; EC 1.15.1.1]
